Chloroalkane and chloroalkene degradation in Anoxybacillus flavithermus (strain DSM 21510 / WK1)
Subsystem of Path2Models BMID000000141714, a genome-scale metabolic model of Anoxybacillus flavithermus (strain DSM 21510 / WK1). It holds 6 reactions and 8 genes.
The model assigns no subsystems; reactions are grouped by the KEGG pathway of their KEGG reaction, so a group may be only a fragment of its pathway. Arrows are two-way because the pipeline did not curate directions.

1. R05351, EC 1.1.1.-
   H(+) + NADH(2-) + acetyl-CoA(4-) <-> CoA + oxirane + NAD(+)  (intracellular)
   Genes: AFLV_RS12440
   KEGG R05351

2. trans-3-Chloro-2-propene-1-ol:NAD+ oxidoreductase, EC 1.1.1.1
   H(+) + NADH(2-) + trans-3-Chloroallyl aldehyde <-> 3-chloroprop-2-en-1-ol + NAD(+)  (intracellular)
   Genes: adhP or AFLV_RS06295 or adhE
   KEGG R05233

3. cis-3-chloro-2-propene-1-ol:NAD+ oxidoreductase, EC 1.1.1.1
   H(+) + NADH(2-) + cis-3-Chloroallyl aldehyde <-> cis-3-chloroprop-2-en-1-ol + NAD(+)  (intracellular)
   Genes: adhP or AFLV_RS06295 or adhE
   KEGG R05234

4. Chloroacetaldehyde:NAD+ oxidoreductase, EC 1.2.1.-, 1.2.1.3
   2 H(+) + NADH(2-) + chloroacetate <-> chloroacetaldehyde + H2O + NAD(+)  (intracellular)
   Genes: AFLV_RS01655 or AFLV_RS06640 or AFLV_RS06655 or adh
   KEGG R05286

5. R05237, EC 1.2.1.3
   H2O + trans-3-Chloroallyl aldehyde <-> 2 H(+) + 3-chloroacrylate  (intracellular)
   Genes: AFLV_RS01655 or AFLV_RS06640 or AFLV_RS06655 or adh
   KEGG R05237

6. R05238, EC 1.2.1.3
   H2O + cis-3-Chloroallyl aldehyde <-> 2 H(+) + cis-3-Chloroacrylic acid  (intracellular)
   Genes: AFLV_RS01655 or AFLV_RS06640 or AFLV_RS06655 or adh
   KEGG R05238

Genes: AFLV_RS12440, adhP, AFLV_RS06295, adhE, AFLV_RS01655, AFLV_RS06640, AFLV_RS06655, adh